MapMan bin: Multi-process regulation > Programmed Cell Death (PCD) system > regulatory protein (CAD1)
Species: Manihot esculenta
Database: MapMan bin assignment (MapMan store resource 540)
Identifier: 27.2.9
Parent bin: Multi-process regulation > Programmed Cell Death (PCD) system

Genes assigned to this bin (3):
- LOC110605260 (MACPF domain-containing protein CAD1)
- LOC110622875 (MACPF domain-containing protein CAD1)
- LOC110620852 (MACPF domain-containing protein CAD1)
